Organism: Medicago truncatula
Source: MapMan bin assignment (PLAZA 5.0)

Genes assigned to this bin (4):
Medtr4g074330, Medtr4g077140, Medtr4g074280, Medtr4g074300

MapMan bin: DNA damage response > base excision repair (BER) > uracil repair DNA glycosylase (UNG)
Identifier: 14.5.9
Parent bin: DNA damage response > base excision repair (BER)
